Fatty acid biosynthesis in Mogibacterium kristiansenii

Class: Lipid metabolism. Proteins placed by automatic annotation (unreviewed entries).

Member: 3-oxoacyl-[acyl-carrier-protein] reductase (EC 1.1.1.100). Genes: fabG (FYJ65_03055, A0A6N7XK75)
  a (3R)-hydroxyacyl-[ACP] + NADP(+) = a 3-oxoacyl-[ACP] + NADPH + H(+) [RHEA:17397]
Member: beta-ketoacyl-[acyl-carrier-protein] synthase I (EC 2.3.1.41); beta-ketoacyl-[acyl-carrier-protein] synthase II (EC 2.3.1.179). Genes: fabF (FYJ65_03060, A0A6N7X3W0)
  a fatty acyl-[ACP] + malonyl-[ACP] + H(+) = a 3-oxoacyl-[ACP] + holo-[ACP] + CO2 [RHEA:22836]
  (9Z)-hexadecenoyl-[ACP] + malonyl-[ACP] + H(+) = 3-oxo-(11Z)-octadecenoyl-[ACP] + holo-[ACP] + CO2 [RHEA:55040]
Other members. Genes: acpP (FYJ65_03010, A0A6N7X3U9), acpP (FYJ65_04320, A0A6N7X4W4), accB (FYJ65_03015, A0A6N7XGH6)
